Organism: Eucalyptus grandis
Source: MapMan bin assignment (PLAZA 5.0)

Genes assigned to this bin (1):
- LOC104425470 (DNA-directed RNA polymerase I subunit 1)

MapMan bin: RNA biosynthesis > DNA-dependent RNA polymerase (Pol) complexes > Pol I catalytic components > subunit 1
Identifier: 15.1.1.1
Parent bin: RNA biosynthesis > DNA-dependent RNA polymerase (Pol) complexes > Pol I catalytic components
